A KEGG organism pathway
Organism: Scheffersomyces stipitis (Eukaryotes > Fungi > Ascomycetes > Pichiomycetes)
The steps and any description are KEGG's general ones. This genome's genes are matched to them by orthology.

## Interactions and regulation (reference wiring, genes placed by orthology)
* Key: -> activation, -| inhibition, => induced expression, =| repressed expression, --- binding, -+- dissociation, ..> indirect effect, -/- lost interaction, ... state change.
* Sirolimus (JAN/USAN/INN) is linked to TOR2 (relation type not given)
* TOR2 -> the complex of PICST_13887 [SNRPD3] + SIN3 + PICST_30322 [UME6]
* WSC1 -> PICST_81215 [PRKCA] (indirect effect)

## Genes
* TOR2 (PICST_33151): 1-phosphatidylinositol 3-kinase [K07203; EC 2.7.11.1]
* PICST_13887: predicted protein [K11088]
* SIN3 (PICST_62296): transcription regulatory protein [K11644]
* PICST_30322: UME6 C6 zinc finger URS1-binding protein-like protein [K09243]
* YME1 (PICST_86417): mitochondrial protein of the CDC48/PAS1/SEC18 family of ATPases [K08955; EC 3.4.24.-]
* WSC1 (PICST_67502): beta-1,6-N-acetylglucosaminyltransferase, contains WSC domain [K11244]
* PICST_81215: protein kinase [K02677; EC 2.7.11.13]

The pathway described above: Mitophagy - yeast - Scheffersomyces stipitis
KEGG pathway pic04139
Class: Cellular Processes > Transport and catabolism
